Corynebacterium afermentans subsp. afermentans DSM 44280

Carbohydrate-active enzymes of this genome, by CAZy family (locus or protein name [GenBank protein]).
Taxonomy ID: 144183
Lineage: cellular organisms; Bacteria; Bacillati; Actinomycetota; Actinomycetes; Mycobacteriales; Corynebacteriaceae; Corynebacterium; Corynebacterium afermentans
Glycoside Hydrolases (GH) in 18 proteins; GlycosylTransferases (GT) in 34 proteins; Polysaccharide Lyases (PL) in 1 proteins; Carbohydrate Esterases (CE) in 5 proteins; Carbohydrate-Binding Modules (CBM) in 2 proteins

GH3
  CAFEA_10040 (NagZ) [WJY57575.1]
GH13
  CAFEA_07370 (TreY) [WJY57063.1]
  CAFEA_00365 (NplT) [WJY55711.1]
  CAFEA_04750 (GlgE) [WJY56561.1]
GH25
  CAFEA_07785 (Acm2) (fragment) [WJY57146.1]
  CAFEA_04775 (Acm1) [WJY56566.1]
GH32
  CAFEA_01765 (ScrB) [WJY55976.1]
  CAFEA_04305 (BfrA) [WJY56473.1]
GH65
  CAFEA_10405 (fragment) [WJY57646.1]
GH76
  CAFEA_09770 [WJY57523.1]
GH77
  CAFEA_08360 (MalQ) [WJY57257.1]
GH183
  CAFEA_04145 [WJY56441.1]
GHnc
  CAFEA_08185 [WJY57222.1]
  CAFEA_03045 (RpfA) [WJY56227.1]
  CAFEA_03120 [WJY56242.1]
  CAFEA_03430 (Rpf2) [WJY56302.1]
GT2
  CAFEA_01030 [WJY55833.1]
  CAFEA_00555 (Glft1) [WJY55749.1]
  CAFEA_08120 [WJY57209.1]
  CAFEA_01035 (WbbD) [WJY55834.1]
  CAFEA_10215 (Glft2) [WJY57610.1]
  CAFEA_02555 (WbbL) [WJY56134.1]
  CAFEA_05715 [WJY56742.1]
  CAFEA_08720 (Kfoc2) [WJY57327.1]
GT2+GT2
  CAFEA_08075 (Kfoc1) [WJY57201.1]
GT4
  CAFEA_10085 (Pimb2) [WJY57584.1]
  CAFEA_08700 [WJY57323.1]
  CAFEA_01490 (Mgta1) [WJY55925.1]
  CAFEA_01170 (Msha1) [WJY55861.1]
  CAFEA_04310 (GlgA) [WJY56474.1]
  CAFEA_08135 [WJY57212.1]
  CAFEA_08130 (Msha2) [WJY57211.1]
  CAFEA_06445 (PimA) [WJY56885.1]
  CAFEA_03525 (Mgta2) [WJY56321.1]
  CAFEA_07630 (Pimb1) [WJY57115.1]
GT20
  CAFEA_09325 (OtsA) [WJY57434.1]
GT28
  CAFEA_07520 (MurG) [WJY57093.1]
GT35
  CAFEA_07280 (MalP) [WJY57045.1]
GT39
  CAFEA_03400 (PmT) [WJY56296.1]
GT51
  CAFEA_10755 (Pona2) [WJY57713.1]
  CAFEA_00870 (Pona1) [WJY55802.1]
GT53
  CAFEA_00500 (EmbC) [WJY55738.1]
GT81
  CAFEA_04285 (GpgS) (fragment) [WJY56469.1]
GT85
  CAFEA_00505 (AftA) [WJY55739.1]
GT87
  CAFEA_00400 [WJY55718.1]
GT87+GT87
  CAFEA_08400 (fragment) [WJY57265.1]
GT89
  CAFEA_10200 [WJY57607.1]
GT119
  CAFEA_00205 (Ftsw1) [WJY55680.1]
  CAFEA_07525 (Ftsw2) [WJY57094.1]
GTnc
  CAFEA_08695 [WJY57322.1]
PLnc
  CAFEA_08105 [WJY57206.1]
CE1
  CAFEA_10190 (Fbpc2) [WJY57605.1]
  CAFEA_10195 (Fbpc3) [WJY57606.1]
CE4
  CAFEA_06195 (PdaC) [WJY56835.1]
CE14
  CAFEA_04215 (MshB) [WJY56455.1]
  CAFEA_03780 (McA) [WJY56370.1]
CBM48+GH13
  CAFEA_04745 (GlgB) [WJY56560.1]
  CAFEA_07355 (GlgX) [WJY57060.1]